L-serine biosynthesis in Pseudolysinimonas yzui

Class: Amino-acid biosynthesis. Proteins placed by automatic annotation (unreviewed entries).

Sub-pathway: L-serine from 3-phospho-D-glycerate
Step 1 of 3: phosphoglycerate dehydrogenase (EC 1.1.1.95); 2-oxoglutarate reductase (EC 1.1.1.399). Genes: GCM10011600_01970 (A0A8J3E0Z1), GCM10011600_25280 (A0A8J3GSH1)
  (2R)-3-phosphoglycerate + NAD(+) = 3-phosphooxypyruvate + NADH + H(+) [RHEA:12641]
  (R)-2-hydroxyglutarate + NAD(+) = 2-oxoglutarate + NADH + H(+) [RHEA:49612]
Step 2 of 3: phosphoserine transaminase (EC 2.6.1.52). Genes: serC (GCM10011600_26160, A0A8J3GS23)
  O-phospho-L-serine + 2-oxoglutarate = 3-phosphooxypyruvate + L-glutamate [RHEA:14329]
  4-(phosphooxy)-L-threonine + 2-oxoglutarate = (R)-3-hydroxy-2-oxo-4-phosphooxybutanoate + L-glutamate [RHEA:16573]
Step 3 of 3: phosphoserine phosphatase (EC 3.1.3.3). Genes: GCM10011600_08030 (A0A8J3GP40)
  O-phospho-D-serine + H2O = D-serine + phosphate [RHEA:24873]
  O-phospho-L-serine + H2O = L-serine + phosphate [RHEA:21208]
